Organism: Rhizobium rhizogenes K84. Proteins placed by automatic annotation (unreviewed entries).

Other members. Genes: Arad_7613 (B9JNE1)

Pathway: UDP-alpha-D-xylose biosynthesis (nucleotide-sugar biosynthesis) in Rhizobium rhizogenes K84.
